ABC transporters - Octadecabacter temperatus
KEGG pathway otm02010
Organism: Octadecabacter temperatus (Prokaryotes > Bacteria > Alphaproteobacteria > Octadecabacter)
The steps and any description are KEGG's general ones. This genome's genes are matched to them by orthology.
Class: Environmental Information Processing > Membrane transport

## Interactions and regulation (reference wiring, genes placed by orthology)
  Orthophosphate is linked to the complex of pstB + pstA + pstC + pstS/OSB_31580 [pstS] (relation type not given).
  Nitrate/Nitrite/Cyanate is linked to the complex of cmpD + cmpB + nrtA_2 (relation type not given).
  Orthophosphoric monoester is linked to the complex of phnC + phnE_1/phnE_2 + phnD (relation type not given).
  Capsular polysaccharide is linked to the complex of kpsM_1/kpsM_2 + kpsT_1/kpsT_2/kpsT_3 + OSB_21000 [kpsE]/OSB_26040 [kpsE]/OSB_33250 [kpsE] (relation type not given).
  Taurine is linked to the complex of tauB_1 + ssuC_1 + tauA (relation type not given).
  Spermidine/Putrescine is linked to the complex of potA_2 + potB_1 + ydcV_2 + potD (relation type not given).
  Thiamine is linked to the complex of thiQ_1 + cysW_3 + thiB (relation type not given).
  Fe3+ is linked to the complex of fbpC2/sugC_2 + cysW_1/cysW_2 + futA1/OSB_26260 [afuA]/OSB_29700 [afuA] (relation type not given).
  Molybdate is linked to the complex of cysA + modB + modA (relation type not given).
  L-Amino acid is linked to the complex of glnQ_1/glnQ_3 + yhdY_1/yhdY_2 + glnM_1/gltK + aapJ_1/aapJ_2 (relation type not given).
  Lipoprotein is linked to the complex of lolD_1 + lolC (relation type not given).
  Putrescine is linked to the complex of ydcV_1 + potA_1 + potF + potH (relation type not given).
  Lipopolysaccharide is linked to the complex of lptB_6 + lptG + OSB_18420 [lptF] (relation type not given).
  Heme is linked to the complex of ccmA + ccmB + ccmC (relation type not given).
  Maltose/Maltodextrin is linked to ugpC_2 group (ugpC_2, malK, ugpC_5, ugpC_1, ugpC_3, sugC_1, ugpC_4) (relation type not given).
  Betaine/Choline/L-Proline is linked to the complex of proV + opuAB + opuAC (relation type not given).
  Galactose oligosaccharide/Cyclomaltodextrin/Maltodextrin is linked to ugpC_2 group (relation type not given).
  L-Valine/L-Leucine/L-Isoleucine is linked to the complex of livF_2 group (livF_2, livF_3, livF_4, livF_5) + lptB_2 group (lptB_2, lptB_3, lptB_4, lptB_5) + OSB_05800 [livM]/OSB_14630 [livM]/OSB_26550 [livM] + livH_2 group (livH_2, livH_3, livH_4, livH_5) + amiC_2 group (amiC_2, braC, OSB_11860 [livK], OSB_26590 [livK]) (relation type not given).
  Melibiose/Raffinose/Isomaltotriose is linked to ugpC_1 group (ugpC_1, ugpC_3, sugC_1, ugpC_4) (relation type not given).
  Mannitol/D-Sorbitol is linked to the complex of ugpC_2 group + sugB + ycjO_2 + OSB_12080 [smoE] (relation type not given).
  Urea is linked to the complex of livF_1 + lptB_1 + OSB_03700 [urtC] + livH_1 + amiC_1 (relation type not given).
  Sucrose/Maltose/alpha,alpha-Trehalose is linked to ugpC_1 group (relation type not given).
  Aldotetraouronic acid is linked to the complex of araQ_2 + yteP + lipO (relation type not given).
  alpha,alpha-Trehalose/Maltose is linked to ugpC_2/malK/ugpC_5 (relation type not given).
  Cellobiose is linked to ugpC_1 group (relation type not given).
  alpha-1,5-L-Arabinobiose/alpha-1,5-L-Arabinotriose/alpha-1,5-L-Arabinotetraose is linked to ugpC_1 group (relation type not given).
  Chitobiose is linked to ugpC_1 group (relation type not given).
  Phospholipid is linked to the complex of glnQ_2 + mlaE + mlaC + mlaD (relation type not given).
  D-Glucose/D-Mannose is linked to the complex of ugpC_1 group + araQ_1/araQ_3 + lacF_1/lacF_2 + OSB_03340 [gtsA]/OSB_25400 [gtsA] (relation type not given).
  Adenosine/Inosine/Uridine is linked to the complex of tmpC/OSB_05410 [bmpA] + OSB_04990 [nupC]/OSB_05420 [nupC] + mglA_1/mglA_2 + alsC/OSB_05440 [nupB] (relation type not given).
  Zinc cation is linked to the complex of znuC + znuB + znuA (relation type not given).
  Fe2+/Manganese is linked to the complex of OSB_04060 [sitB] + mntB_1 + mntB_2 + OSB_04070 [sitA] (relation type not given).
  AI-2/D-Ribose/D-Xylose is linked to the complex of rbsA_1 + rbsC_1 + alsB (relation type not given).
  Biotin is linked to bioY (relation type not given).
  Biotin is linked to bioY (relation type not given).
  myo-Inositol is linked to the complex of rbsA_2 + rbsC_2 + mglB (relation type not given).

## Genes
  nrtA_2 (OSB_14670): Nitrate transport protein NrtA precursor [K15576]
  cmpB (OSB_14680): Bicarbonate transport system permease protein CmpB [K15577]
  cmpD (OSB_14690): Bicarbonate transport ATP-binding protein CmpD [K15578; EC 7.3.2.4]
  tauA (OSB_04260): Taurine-binding periplasmic protein precursor [K15551]
  ssuC_1 (OSB_04280): Putative aliphatic sulfonates transport permease protein SsuC [K15552]
  tauB_1 (OSB_04270): Taurine import ATP-binding protein TauB [K10831; EC 7.6.2.7]
  modA (OSB_07720): Molybdate-binding periplasmic protein precursor [K02020]
  modB (OSB_07730): Molybdenum transport system permease protein ModB [K02018]
  cysA (OSB_07740): Sulfate/thiosulfate import ATP-binding protein CysA [K02017; EC 7.3.2.5]
  futA1 (OSB_00960): Iron uptake protein A1 precursor [K02012]
  OSB_26260: putative binding protein component of ABC iron transporter precursor [K02012]
  OSB_29700: hypothetical protein [K02012]
  cysW_1 (OSB_00970): Sulfate transport system permease protein CysW [K02011]
  cysW_2 (OSB_26250): Sulfate transport system permease protein CysW [K02011]
  fbpC2 (OSB_20410): Fe(3+) ions import ATP-binding protein FbpC 2 [K02010; EC 7.2.2.7]
  sugC_2 (OSB_26240): Trehalose import ATP-binding protein SugC [K02010; EC 7.2.2.7]
  thiB (OSB_31040): Thiamine-binding periplasmic protein precursor [K02064]
  cysW_3 (OSB_31030): Sulfate transport system permease protein CysW [K02063]
  thiQ_1 (OSB_31020): Thiamine import ATP-binding protein ThiQ [K02062; EC 7.6.2.15]
  potD (OSB_15770): Spermidine/putrescine-binding periplasmic protein precursor [K11069]
  ydcV_2 (OSB_15760): Inner membrane ABC transporter permease protein YdcV [K11070]
  potB_1 (OSB_15750): Spermidine/putrescine transport system permease protein PotB [K11071]
  potA_2 (OSB_15740): Spermidine/putrescine import ATP-binding protein PotA [K11072; EC 7.6.2.11]
  potF (OSB_14560): Putrescine-binding periplasmic protein precursor [K11073]
  ydcV_1 (OSB_14530): Inner membrane ABC transporter permease protein YdcV [K11074]
  potH (OSB_14540): Putrescine transport system permease protein PotH [K11075]
  potA_1 (OSB_14550): Spermidine/putrescine import ATP-binding protein PotA [K11076; EC 7.6.2.16]
  opuAC (OSB_22410): Glycine betaine-binding protein OpuAC precursor [K02002]
  opuAB (OSB_22420): Glycine betaine transport system permease protein OpuAB [K02001]
  proV (OSB_22430): Glycine betaine/L-proline transport ATP-binding protein ProV [K02000; EC 7.6.2.9]
  ugpC_2 (OSB_03510): sn-glycerol-3-phosphate import ATP-binding protein UgpC [K10111; EC 7.5.2.-]
  malK (OSB_12110): Maltose/maltodextrin import ATP-binding protein MalK [K10111; EC 7.5.2.-]
  ugpC_5 (OSB_28010): sn-glycerol-3-phosphate import ATP-binding protein UgpC [K10111; EC 7.5.2.-]
  ugpC_1 (OSB_03370): sn-glycerol-3-phosphate import ATP-binding protein UgpC [K10112; EC 7.5.2.-]
  ugpC_3 (OSB_21170): sn-glycerol-3-phosphate import ATP-binding protein UgpC [K10112; EC 7.5.2.-]
  sugC_1 (OSB_25360): Trehalose import ATP-binding protein SugC [K10112; EC 7.5.2.-]
  ugpC_4 (OSB_25490): sn-glycerol-3-phosphate import ATP-binding protein UgpC [K10112; EC 7.5.2.-]
  OSB_12080: Bacterial extracellular solute-binding protein [K10227]
  ycjO_2 (OSB_12090): Inner membrane ABC transporter permease protein YcjO [K10228]
  sugB (OSB_12100): Trehalose transport system permease protein SugB [K10229]
  lipO (OSB_21200): Lipoprotein LipO precursor [K17318]
  yteP (OSB_21180): putative multiple-sugar transport system permease YteP [K17319]
  araQ_2 (OSB_21190): L-arabinose transport system permease protein AraQ [K17320]
  mlaC (OSB_01480): putative phospholipid-binding protein MlaC precursor [K07323]
  mlaD (OSB_11740): putative phospholipid ABC transporter-binding protein MlaD [K02067]
  mlaE (OSB_20190): putative phospholipid ABC transporter permease protein MlaE [K02066]
  glnQ_2 (OSB_20200): Glutamine transport ATP-binding protein GlnQ [K02065]
  tmpC (OSB_05030): Membrane lipoprotein TmpC precursor [K07335]
  OSB_05410: Purine-binding protein precursor [K07335]
  alsC (OSB_05000): D-allose transport system permease protein AlsC [K23535]
  OSB_05440: Branched-chain amino acid transport system / permease component [K23535]
  OSB_04990: L-arabinose transporter permease protein [K23536]
  OSB_05420: Branched-chain amino acid transport system / permease component [K23536]
  mglA_1 (OSB_05010): Galactose/methyl galactoside import ATP-binding protein MglA [K23537]
  mglA_2 (OSB_05450): Galactose/methyl galactoside import ATP-binding protein MglA [K23537]
  OSB_03340: putative sugar-binding periplasmic protein precursor [K17315]
  OSB_25400: putative sugar-binding periplasmic protein precursor [K17315]
  lacF_1 (OSB_03350): Lactose transport system permease protein LacF [K17316]
  lacF_2 (OSB_25390): Lactose transport system permease protein LacF [K17316]
  araQ_1 (OSB_03360): L-arabinose transport system permease protein AraQ [K17317]
  araQ_3 (OSB_25380): L-arabinose transport system permease protein AraQ [K17317]
  alsB (OSB_06520): D-allose-binding periplasmic protein precursor [K10439]
  rbsC_1 (OSB_06510): Ribose transport system permease protein RbsC [K10440]
  rbsA_1 (OSB_06500): Ribose import ATP-binding protein RbsA [K10441; EC 7.5.2.7]
  mglB (OSB_26360): D-galactose-binding periplasmic protein precursor [K17213]
  rbsC_2 (OSB_26370): Ribose transport system permease protein RbsC [K17214]
  rbsA_2 (OSB_26380): Ribose import ATP-binding protein RbsA [K17215]
  pstS (OSB_14470): Phosphate-binding protein PstS precursor [K02040]
  OSB_31580: hypothetical protein [K02040]
  pstC (OSB_14480): Phosphate transport system permease protein PstC [K02037]
  pstA (OSB_14490): Phosphate transport system permease protein PstA [K02038]
  pstB (OSB_14500): Phosphate import ATP-binding protein PstB [K02036; EC 7.3.2.1]
  phnD (OSB_25270): Phosphate-import protein PhnD precursor [K02044]
  phnE_1 (OSB_25250): Phosphate-import permease protein PhnE [K02042]
  phnE_2 (OSB_25260): Phosphate-import permease protein PhnE [K02042]
  phnC (OSB_25280): Phosphate-import ATP-binding protein PhnC [K02041; EC 7.3.2.2]
  aapJ_1 (OSB_03120): General L-amino acid-binding periplasmic protein AapJ precursor [K09969]
  aapJ_2 (OSB_22850): General L-amino acid-binding periplasmic protein AapJ precursor [K09969]
  glnM_1 (OSB_03130): putative glutamine ABC transporter permease protein GlnM [K09970]
  gltK (OSB_22840): Glutamate/aspartate transport system permease protein GltK [K09970]
  yhdY_1 (OSB_03140): Inner membrane amino-acid ABC transporter permease protein YhdY [K09971]
  yhdY_2 (OSB_22830): Inner membrane amino-acid ABC transporter permease protein YhdY [K09971]
  glnQ_1 (OSB_03150): Glutamine transport ATP-binding protein GlnQ [K09972; EC 7.4.2.1]
  glnQ_3 (OSB_22820): Glutamine transport ATP-binding protein GlnQ [K09972; EC 7.4.2.1]
  amiC_2 (OSB_05780): Aliphatic amidase expression-regulating protein [K01999]
  OSB_11860: Receptor family ligand binding region [K01999]
  braC (OSB_14640): Leucine-, isoleucine-, valine-, threonine-, and alanine-binding protein precursor [K01999]
  OSB_26590: hypothetical protein [K01999]
  livH_2 (OSB_05790): High-affinity branched-chain amino acid transport system permease protein LivH [K01997]
  livH_3 (OSB_11850): High-affinity branched-chain amino acid transport system permease protein LivH [K01997]
  livH_4 (OSB_14620): High-affinity branched-chain amino acid transport system permease protein LivH [K01997]
  livH_5 (OSB_26560): High-affinity branched-chain amino acid transport system permease protein LivH [K01997]
  OSB_05800: leucine/isoleucine/valine transporter permease subunit [K01998]
  OSB_14630: leucine/isoleucine/valine transporter permease subunit [K01998]
  OSB_26550: leucine/isoleucine/valine transporter permease subunit [K01998]
  lptB_2 (OSB_05810): Lipopolysaccharide export system ATP-binding protein LptB [K01995]
  lptB_3 (OSB_11830): Lipopolysaccharide export system ATP-binding protein LptB [K01995]
  lptB_4 (OSB_14600): Lipopolysaccharide export system ATP-binding protein LptB [K01995]
  lptB_5 (OSB_26580): Lipopolysaccharide export system ATP-binding protein LptB [K01995]
  livF_2 (OSB_05820): High-affinity branched-chain amino acid transport ATP-binding protein LivF [K01996]
  livF_3 (OSB_11820): High-affinity branched-chain amino acid transport ATP-binding protein LivF [K01996]
  livF_4 (OSB_14610): High-affinity branched-chain amino acid transport ATP-binding protein LivF [K01996]
  livF_5 (OSB_26570): High-affinity branched-chain amino acid transport ATP-binding protein LivF [K01996]
  amiC_1 (OSB_03680): Aliphatic amidase expression-regulating protein [K11959]
  livH_1 (OSB_03690): High-affinity branched-chain amino acid transport system permease protein LivH [K11960]
  OSB_03700: leucine/isoleucine/valine transporter permease subunit [K11961]
  lptB_1 (OSB_03710): Lipopolysaccharide export system ATP-binding protein LptB [K11962]
  livF_1 (OSB_03720): High-affinity branched-chain amino acid transport ATP-binding protein LivF [K11963]
  OSB_28300: Bacterial extracellular solute-binding protein family 5 Middle [K13893]
  yejB (OSB_28290): Inner membrane ABC transporter permease protein YejB [K13894]
  yejE (OSB_28280): Inner membrane ABC transporter permease protein YejE [K13895]
  gsiA_3 (OSB_28270): Glutathione import ATP-binding protein GsiA [K13896]
  znuA (OSB_21490): High-affinity zinc uptake system protein ZnuA precursor [K09815]
  znuB (OSB_21520): High-affinity zinc uptake system membrane protein ZnuB [K09816]
  znuC (OSB_21510): Zinc import ATP-binding protein ZnuC [K09817; EC 7.2.2.20]
  OSB_04070: putative periplasmic iron-binding protein precursor [K11604]
  mntB_2 (OSB_04050): Manganese transport system membrane protein MntB [K11605]
  mntB_1 (OSB_04040): Manganese transport system membrane protein MntB [K11606]
  OSB_04060: putative ABC transporter ATP-binding protein [K11607]
  bioY (OSB_19810): Biotin transporter BioY [K03523]
  OSB_21000: hypothetical protein [K10107]
  OSB_26040: hypothetical protein [K10107]
  OSB_33250: hypothetical protein [K10107]
  kpsM_1 (OSB_21010): Polysialic acid transport protein KpsM [K09688]
  kpsM_2 (OSB_33260): Polysialic acid transport protein KpsM [K09688]
  kpsT_1 (OSB_20990): Polysialic acid transport ATP-binding protein KpsT [K09689; EC 7.6.2.12]
  kpsT_2 (OSB_26030): Polysialic acid transport ATP-binding protein KpsT [K09689; EC 7.6.2.12]
  kpsT_3 (OSB_33240): Polysialic acid transport ATP-binding protein KpsT [K09689; EC 7.6.2.12]
  lolC (OSB_22120): Lipoprotein-releasing system transmembrane protein LolC [K09808]
  lolD_1 (OSB_22110): Lipoprotein-releasing system ATP-binding protein LolD [K09810; EC 7.6.2.-]
  ccmC (OSB_19960): Heme exporter protein C [K02195]
  ccmB (OSB_19970): Heme exporter protein B [K02194]
  ccmA (OSB_19980): Cytochrome c biogenesis ATP-binding export protein CcmA [K02193; EC 7.6.2.5]
  OSB_18420: putative permease YjgP/YjgQ family protein [K07091]
  lptG (OSB_18430): Lipopolysaccharide export system permease protein LptG [K11720]
  lptB_6 (OSB_31410): Lipopolysaccharide export system ATP-binding protein LptB [K06861; EC 7.5.2.5]
  OSB_28860: cell division ABC transporter subunit FtsX [K09811]
  ftsE (OSB_28870): Cell division ATP-binding protein FtsE [K09812]
  msbA_2 (OSB_08300): Lipid A export ATP-binding/permease protein MsbA [K11085; EC 7.5.2.6]
  OSB_20110: Putative multidrug export ATP-binding/permease protein [K24821]
  OSB_31880: Putative multidrug export ATP-binding/permease protein [K18893]
  apxIB (OSB_11680): Toxin RTX-I translocation ATP-binding protein [K12541]
  prsD_1 (OSB_12020): Type I secretion system ATP-binding protein PrsD [K12536]
  prsD_2 (OSB_24090): Type I secretion system ATP-binding protein PrsD [K12536]
